Lipopolysaccharide biosynthesis in Moraxella bovoculi 237

Class: Bacterial outer membrane biogenesis. Proteins placed by automatic annotation (unreviewed entries).

Member: 3-deoxy-8-phosphooctulonate synthase (EC 2.5.1.55). Genes: kdsA (MBO_06913, A0A066UKH8)
  D-arabinose 5-phosphate + phosphoenolpyruvate + H2O = 3-deoxy-alpha-D-manno-2-octulosonate-8-phosphate + phosphate [RHEA:14053]
